Clusters of the STRING functional association network
Organism: Cavia porcellus
Each line gives the genes, then the name.

IMPA2, ISYNA1, IMPA1, IMPAD1, INPP1 -> Inositol monophosphatase-like
FNTA, TMX4, COQ10B, HMGCR, COQ9, COQ3, OPA1, PMVK, RCE1, H0VD10_CAVPO, ADCK1, NDUFAF6, COQ7, ADCK5, ZMPSTE24, TRIT1, COQ8B, COQ10A, Fntb, FDPS, ITPRIPL2, MVD, PDSS1, RETSAT, MVK, ADCK2, RUSC1, COQ5, NUS1, HMGCS1, DHDDS, IDI1, FBXO40, GGPS1, COQ4, PDSS2, COQ2, OMA1, COQ6, COQ8A, ITPRIP, ENSCPOP00000031170, ICMT -> Terpenoid backbone biosynthesis, and Quinone biosynthetic process
FNTA, HMGCR, OPA1, PMVK, RCE1, H0VD10_CAVPO, NDUFAF6, ZMPSTE24, TRIT1, Fntb, FDPS, MVD, PDSS1, RETSAT, MVK, RUSC1, NUS1, HMGCS1, DHDDS, IDI1, FBXO40, GGPS1, PDSS2, COQ2, OMA1, ENSCPOP00000031170, ICMT -> Terpenoid backbone biosynthesis, and Regulation of Apoptosis
FNTA, HMGCR, PMVK, NDUFAF6, Fntb, FDPS, MVD, PDSS1, RETSAT, MVK, RUSC1, NUS1, HMGCS1, DHDDS, IDI1, FBXO40, GGPS1, PDSS2, COQ2, ENSCPOP00000031170 -> Terpenoid backbone biosynthesis
FNTA, Fntb, FDPS, PDSS1, RUSC1, NUS1, DHDDS, IDI1, GGPS1, PDSS2, COQ2 -> Prenyltransferase activity, and Prenyltransferase
FDPS, PDSS1, IDI1, GGPS1, PDSS2, COQ2 -> Polyprenyl synthetase, and Polyprenyltransferase activity
FNTA, Fntb, RUSC1, NUS1, DHDDS -> Polyprenol biosynthetic process, and Prenyltransferase
HMGCR, PMVK, MVD, MVK, HMGCS1 -> Isopentenyl diphosphate metabolic process, and hydroxymethylglutaryl-CoA synthase activity
OPA1, RCE1, ZMPSTE24, OMA1, ICMT -> Peptidase M48, and Regulation of Apoptosis
TMX4, COQ10B, COQ9, COQ3, ADCK1, COQ7, ADCK5, COQ8B, COQ10A, ITPRIPL2, ADCK2, COQ5, COQ4, COQ6, COQ8A, ITPRIP -> Quinone biosynthetic process, and ABC1 atypical kinase-like domain
COQ9, COQ3, ADCK1, COQ7, COQ8B, ITPRIPL2, ADCK2, COQ5, COQ4, COQ6, COQ8A -> Ubiquinone biosynthesis complex, and ABC1 atypical kinase-like domain
COQ9, COQ3, COQ7, COQ5, COQ4, COQ6 -> Ubiquinone biosynthesis complex
PCYT2, THUMPD2, CHAT, ETNK1, CHKB, Lacc1, IAH1, PLPBP, METTL7B, ETNPPL, ETNK2, PGP, CHKA, PHOSPHO2, NAXD, NAXE, PHOSPHO1, AOX2, Tmem256, METTL7A, PDXP, PNPO, PDXK -> Mixed, incl. Synthesis of PE, and Vitamin B6 metabolic process
THUMPD2, Lacc1, IAH1, PLPBP, PGP, PHOSPHO2, NAXD, NAXE, AOX2, Tmem256, PDXP, PNPO, PDXK -> Mixed, incl. Vitamin B6 metabolism, and NADHX epimerase activity
IAH1, PHOSPHO2, NAXD, NAXE, PNPO -> Mixed, incl. NADHX epimerase activity, and Phosphatase PHOSPHO-type
PCYT2, CHAT, ETNK1, CHKB, METTL7B, ETNPPL, ETNK2, CHKA, PHOSPHO1, METTL7A -> Synthesis of PE, and Rhythmic excitation
PCYT2, ETNK1, CHKB, ETNPPL, ETNK2 -> Choline/ethanolamine kinase, and CTP:phosphocholine cytidylyltransferase domain
ZP2, LHX8, Nobox, BMP15, AMHR2, ADRA2B, GDF9, DUSP2, FIGLA, AMH -> Mixed, incl. Type I activin receptor binding, and Acrosin binding
TECRL, IFFO1, LRWD1, SCD5, ELOVL5, CYB5D1, ANKFN1, TTLL9, ELOVL1, Clba1, ELOVL2, HACD1, PCLO, LOC100719661, HACD3, HACD4, ELOVL3, SLC4A8, LOC100717898, TTC34, LOC106026448, RELT, FADS2, CTXN1, HSD17B12, TECR, ELOVL6, LRATD2, LOC100727637, BSN, CUNH2orf81, ELOVL7, HACD2, LOC100718700, FADS1, ELOVL4 -> Mixed, incl. Fatty acid biosynthesis, and linoleoyl-CoA desaturase activity
TECRL, IFFO1, SCD5, ELOVL5, ANKFN1, TTLL9, ELOVL1, ELOVL2, HACD1, PCLO, LOC100719661, HACD3, HACD4, ELOVL3, LOC100717898, TTC34, LOC106026448, FADS2, HSD17B12, TECR, ELOVL6, LOC100727637, BSN, CUNH2orf81, ELOVL7, HACD2, LOC100718700, FADS1, ELOVL4 -> Very long-chain fatty acid biosynthetic process, and acyl-CoA desaturase activity
ZP2, BMP15, AMHR2, GDF9, AMH -> Type I activin receptor binding, and Acrosin binding
TECRL, SCD5, ELOVL5, ELOVL1, ELOVL2, HACD1, LOC100719661, HACD3, HACD4, ELOVL3, LOC106026448, FADS2, HSD17B12, TECR, ELOVL6, LOC100727637, ELOVL7, HACD2, LOC100718700, FADS1, ELOVL4 -> Very long-chain fatty acid biosynthetic process, and acyl-CoA desaturase activity
TECRL, SCD5, ELOVL5, ELOVL2, HACD1, LOC100719661, HACD3, HACD4, LOC106026448, HSD17B12, TECR, ELOVL6, HACD2, LOC100718700, FADS1, ELOVL4 -> Very long-chain fatty acid biosynthetic process, and acyl-CoA desaturase activity
TECRL, ELOVL2, HACD1, HACD3, HACD4, LOC106026448, HSD17B12, TECR, HACD2, FADS1, ELOVL4 -> Very long-chain fatty acid biosynthetic process, and Fatty acid elongase complex
HACD1, HACD4, HSD17B12, TECR, HACD2 -> Protein-tyrosine phosphatase-like, PTPLA, and Fatty acid elongase complex
LRWD1, CYB5D1, Clba1, SLC4A8, RELT, CTXN1, LRATD2 -> Mixed, incl. Aftiphilin-like, and Cortexin of kidney
GTDC1, C3orf38, ZNF592, HEATR3, FHIT, SLC2A9, NIT1 -> Mixed, incl. bis(5-adenosyl)-triphosphatase activity, and Nit1/2, carbon-nitrogen hydrolase domain
CRLS1, DGKK, PLD4, DGKH, PLD2, AGPAT5, GPAT2, DGKD, PLD3, DGKA, PLD1, LPGAT1, MOGAT1, RMDN3, GPAT3, GPAM, PGS1, AUP1, CDS2, Rmdn2, H0WBQ2_CAVPO, AGPAT2, LPCAT4, GPAT4, DGKI, GPD1, GPD1L, CDS1, AGPAT1, DGKZ, LCLAT1, AGPAT4, PISD, DGKE, DGKQ, DGKG, AGPAT3, CDIPT, MBOAT2, TAZ -> Phosphatidic acid biosynthetic process, and Phospholipid/glycerol acyltransferase
CRLS1, AGPAT5, GPAT2, LPGAT1, GPAT3, GPAM, PGS1, AUP1, CDS2, AGPAT2, LPCAT4, GPAT4, GPD1, GPD1L, CDS1, AGPAT1, LCLAT1, AGPAT4, PISD, CDIPT, MBOAT2, TAZ -> Phosphate acyltransferases, and Phospholipid metabolism
AGPAT5, GPAT2, GPAT3, GPAM, AUP1, AGPAT2, GPAT4, GPD1, GPD1L, AGPAT1, AGPAT4, MBOAT2 -> Phosphate acyltransferases, and glycerol-3-phosphate catabolic process
GPAT3, GPAM, AGPAT2, GPAT4, AGPAT1, AGPAT4, MBOAT2 -> glycerol-3-phosphate O-acyltransferase activity, and 1-acyl-sn-glycerol-3-phosphate acyltransferase
CRLS1, PGS1, CDS2, CDS1, PISD, CDIPT -> Phospholipid metabolism
DGKK, PLD4, DGKH, PLD2, DGKD, PLD3, DGKA, PLD1, MOGAT1, H0WBQ2_CAVPO, DGKI, DGKZ, DGKE, DGKQ, DGKG, AGPAT3 -> Diacylglycerol kinase activity, and Phospholipase D. Active site motifs.
PLD4, DGKH, PLD2, DGKD, PLD3, DGKA, PLD1, DGKZ, DGKE, DGKG -> Diacylglycerol kinase, and Phospholipase D. Active site motifs.
PLD4, PLD2, PLD1, DGKZ, DGKG -> Phospholipase D. Active site motifs., and Diacylglycerol kinase N-terminus
DGKK, MOGAT1, H0WBQ2_CAVPO, DGKI, DGKQ, AGPAT3 -> Diacylglycerol kinase activity, and Diacylglycerol O-acyltransferase activity
LIPM, LIPC, DGAT2L6, AWAT1, DGAT2, DGAT1, LIPF, LIPK, LIPG, Plpp1, PLPP4, LPIN1, LPIN3, PLPP5, PNPLA3, Plpp3, LPIN2, MOGAT2 -> Phosphatidate phosphatase activity, and Diacylglycerol acyltransferase
LIPC, DGAT2, DGAT1, LIPG, Plpp1, PLPP4, LPIN1, LPIN3, PLPP5, PNPLA3, Plpp3, LPIN2, MOGAT2 -> Phosphatidate phosphatase activity, and 2-acylglycerol O-acyltransferase activity
LIPC, Plpp1, LPIN1, LPIN3, PNPLA3, Plpp3, LPIN2 -> LIPIN family, and ceramide-1-phosphate phosphatase activity
DGAT2, DGAT1, PLPP4, PLPP5, MOGAT2 -> 2-acylglycerol O-acyltransferase activity, and Diacylglycerol diphosphate phosphatase activity
